# Other types of O-glycan biosynthesis - Flaviflexus ciconiae
KEGG pathway flh00514
Organism: Flaviflexus ciconiae (Prokaryotes > Bacteria > Actinomycetota > Flaviflexus)
The steps and any description are KEGG's general ones. This genome's genes are matched to them by orthology.
Class: Metabolism > Glycan biosynthesis and metabolism

[Reactions]
* Dolichyl phosphate D-mannose + [Protein]-L-serine <=> Dolichyl phosphate + G13027 (R07620, EC 2.4.1.109). Catalysed by dolichyl-phosphate-mannose-protein mannosyltransferase: EJ997_12125.
